Organism: Kineococcus aurantiacus. Proteins placed by automatic annotation (unreviewed entries).

Member: 3-hydroxyacyl-CoA dehydrogenase (EC 1.1.1.35). Genes: BJ968_000893 (A0A7Y9ATY4)
  a (3S)-3-hydroxyacyl-CoA + NAD(+) = a 3-oxoacyl-CoA + NADH + H(+) [RHEA:22432]

Pathway: fatty acid beta-oxidation (lipid metabolism) in Kineococcus aurantiacus.
